# Vesicle trafficking > post-Golgi trafficking > clathrin coated vesicle (CCV) machinery > AP-5 cargo adaptor complex > medium subunit mu (AP5M)

Organism: Gossypium hirsutum
Source: MapMan bin assignment (PLAZA 5.0)

Genes assigned to this bin (2):
- Gohir.A09G231700
- Gohir.D09G232800

Identifier: 22.3.1.6.3
Parent bin: Vesicle trafficking > post-Golgi trafficking > clathrin coated vesicle (CCV) machinery > AP-5 cargo adaptor complex
